Organism: Chionis minor. Proteins placed by automatic annotation (unreviewed entries).

Sub-pathway: 5-amino-1-(5-phospho-D-ribosyl)imidazole from N(2)-formyl-N(1)-(5-phospho-D-ribosyl)glycinamide
Step 2 of 2: phosphoribosylformylglycinamidine cyclo-ligase (EC 6.3.3.1); phosphoribosylamine--glycine ligase (EC 6.3.4.13); phosphoribosylglycinamide formyltransferase 1 (EC 2.1.2.2). Genes: Gart_1 (CHIMIN_R05513, A0A7K7FSK7)
  2-formamido-N(1)-(5-O-phospho-beta-D-ribosyl)acetamidine + ATP = 5-amino-1-(5-phospho-beta-D-ribosyl)imidazole + ADP + phosphate + H(+) [RHEA:23032]
  5-phospho-beta-D-ribosylamine + glycine + ATP = N(1)-(5-phospho-beta-D-ribosyl)glycinamide + ADP + phosphate + H(+) [RHEA:17453]
  N(1)-(5-phospho-beta-D-ribosyl)glycinamide + (6R)-10-formyltetrahydrofolate = N(2)-formyl-N(1)-(5-phospho-beta-D-ribosyl)glycinamide + (6S)-5,6,7,8-tetrahydrofolate + H(+) [RHEA:15053]

Sub-pathway: 5-amino-1-(5-phospho-D-ribosyl)imidazole-4-carboxamide from 5-amino-1-(5-phospho-D-ribosyl)imidazole-4-carboxylate
Step 2 of 2: adenylosuccinate lyase (EC 4.3.2.2). Genes: Adsl (CHIMIN_R00775, A0A7K7FTY0)
  N(6)-(1,2-dicarboxyethyl)-AMP = fumarate + AMP [RHEA:16853]
  (2S)-2-[5-amino-1-(5-phospho-beta-D-ribosyl)imidazole-4-carboxamido]succinate = 5-amino-1-(5-phospho-beta-D-ribosyl)imidazole-4-carboxamide + fumarate [RHEA:23920]

Sub-pathway: IMP from 5-formamido-1-(5-phospho-D-ribosyl)imidazole-4-carboxamide
Step 1 of 1: IMP cyclohydrolase (EC 3.5.4.10); phosphoribosylaminoimidazolecarboxamide formyltransferase (EC 2.1.2.3). Genes: Atic (CHIMIN_R06961, A0A7K7F5S7)
  IMP + H2O = 5-formamido-1-(5-phospho-D-ribosyl)imidazole-4-carboxamide [RHEA:18445]
  (6R)-10-formyltetrahydrofolate + 5-amino-1-(5-phospho-beta-D-ribosyl)imidazole-4-carboxamide = 5-formamido-1-(5-phospho-D-ribosyl)imidazole-4-carboxamide + (6S)-5,6,7,8-tetrahydrofolate [RHEA:22192]
  10-formyldihydrofolate + 5-amino-1-(5-phospho-beta-D-ribosyl)imidazole-4-carboxamide = 5-formamido-1-(5-phospho-D-ribosyl)imidazole-4-carboxamide + 7,8-dihydrofolate [RHEA:59144]

Not placed at a step:
Other members. Genes: Airc (CHIMIN_R04751, A0A7K7FWV0)

Pathway: IMP biosynthesis via de novo pathway (purine metabolism) in Chionis minor.
